Nicotinate and nicotinamide metabolism - Pseudogemmobacter blasticus
KEGG pathway rbl00760
Organism: Pseudogemmobacter blasticus (Prokaryotes > Bacteria > Alphaproteobacteria > Pseudogemmobacter)
Genes are placed on KEGG's reference pathway by orthology. The organism may not use every step.
Class: Metabolism > Metabolism of cofactors and vitamins

Reactions
* Nicotinate D-ribonucleotide <=> Deamino-NAD+. ATP + Nicotinate D-ribonucleotide <=> Diphosphate + Deamino-NAD+ (R03005, EC 2.7.7.18). Catalysed by nicotinate-nucleotide adenylyltransferase: B6K69_07160.
* Deamino-NAD+ => NAD+. ATP + Deamino-NAD+ + Ammonia <=> AMP + Diphosphate + NAD+ (R00189, EC 6.3.1.5). Catalysed by NAD+ synthase: B6K69_06405.
* Succinate semialdehyde => Succinate. Succinate semialdehyde + NAD+ + H2O <=> Succinate + NADH + H+ (R00713, EC 1.2.1.16). Catalysed by succinate-semialdehyde dehydrogenase / glutarate-semialdehyde dehydrogenase: gabD (B6K69_14025).
* Succinate semialdehyde => Succinate. Succinate semialdehyde + NADP+ + H2O <=> Succinate + NADPH + H+ (R00714, EC 1.2.1.16, 1.2.1.79). Catalysed by succinate-semialdehyde dehydrogenase / glutarate-semialdehyde dehydrogenase: gabD.
* 6-Hydroxynicotinate => 6-Oxo-1,4,5,6-tetrahydronicotinate. 6-Hydroxynicotinate + Reduced ferredoxin <=> 6-Oxo-1,4,5,6-tetrahydronicotinate + Oxidized ferredoxin (R03164, EC 1.3.7.1). Catalysed by 6-hydroxynicotinate reductase: B6K69_01550.
* Nicotinate D-ribonucleotide <=> Nicotinate. Nicotinate D-ribonucleotide + Diphosphate + ADP + Orthophosphate <=> Nicotinate + 5-Phospho-alpha-D-ribose 1-diphosphate + ATP + H2O + H+ (R01724, EC 6.3.4.21). Catalysed by nicotinate phosphoribosyltransferase: B6K69_11345.
* Nicotinate D-ribonucleotide => Nicotinate D-ribonucleoside. Nicotinate D-ribonucleotide + H2O <=> Nicotinate D-ribonucleoside + Orthophosphate (R03346, EC 3.1.3.5). Catalysed by 5'/3'-nucleotidase: B6K69_02830; 5'-nucleotidase / UDP-sugar diphosphatase: B6K69_07485.
* Nicotinate D-ribonucleoside <=> Nicotinate. Nicotinate D-ribonucleoside + Orthophosphate <=> Nicotinate + alpha-D-Ribose 1-phosphate + H+ (R02295, EC 2.4.2.1). Catalysed by purine-nucleoside phosphorylase: B6K69_06965; purine-nucleoside phosphorylase: B6K69_07545.
* Deamino-NAD+ => Nicotinate D-ribonucleotide. Deamino-NAD+ + H2O <=> AMP + Nicotinate D-ribonucleotide (R03004, EC 3.6.1.22, 3.6.1.9). Catalysed by NAD+ diphosphatase: B6K69_08310; nucleoside triphosphate diphosphatase: B6K69_01780.
* Nicotinamide => Nicotinate. Nicotinamide + H2O <=> Nicotinate + Ammonia (R01268, EC 3.5.1.19). Catalysed by nicotinamidase/pyrazinamidase: B6K69_11340.
* NAD+ => Nicotinamide D-ribonucleotide. NAD+ + H2O <=> AMP + Nicotinamide D-ribonucleotide (R00103, EC 3.6.1.22, 3.6.1.9). Catalysed by NAD+ diphosphatase: B6K69_08310; nucleoside triphosphate diphosphatase: B6K69_01780.
* Nicotinamide D-ribonucleotide <=> NAD+. ATP + Nicotinamide D-ribonucleotide <=> Diphosphate + NAD+ (R00137, EC 2.7.7.18). Catalysed by nicotinate-nucleotide adenylyltransferase: B6K69_07160.
* NAD+ => NADP+. ATP + NAD+ <=> ADP + NADP+ (R00104, EC 2.7.1.23). Catalysed by NAD+ kinase: B6K69_14820.
* NAD+ <=> NADP+. NADPH + NAD+ + H+ <=> NADP+ + NADH + H+ (R13176, EC 7.1.1.1). Catalysed by proton-translocating NAD(P)+ transhydrogenase subunit alpha: B6K69_02945; proton-translocating NAD(P)+ transhydrogenase subunit beta: pntB (B6K69_02940).
* Nicotinamide D-ribonucleotide => Nicotinate D-ribonucleotide. Nicotinamide D-ribonucleotide + H2O <=> Nicotinate D-ribonucleotide + Ammonia (R02322, EC 3.5.1.42). Catalysed by nicotinamide-nucleotide amidase: B6K69_02165.
* Nicotinamide D-ribonucleotide => Nicotinamide-beta-riboside. Nicotinamide D-ribonucleotide + H2O <=> Nicotinamide-beta-riboside + Orthophosphate (R02323, EC 3.1.3.5). Catalysed by 5'/3'-nucleotidase: B6K69_02830; 5'-nucleotidase / UDP-sugar diphosphatase: B6K69_07485.
* Nicotinamide-beta-riboside <=> Nicotinamide. Nicotinamide-beta-riboside + Orthophosphate <=> Nicotinamide + alpha-D-Ribose 1-phosphate (R02294, EC 2.4.2.1). Catalysed by purine-nucleoside phosphorylase: B6K69_06965; purine-nucleoside phosphorylase: B6K69_07545.
